Pathway: Nitrogen metabolism - Aneurinibacillus uraniidurans
KEGG pathway aud00910
Organism: Aneurinibacillus uraniidurans (Prokaryotes > Bacteria > Bacilli > Aneurinibacillus)
Genes are placed on KEGG's reference pathway by orthology. The organism may not use every step.
Only part of this genome's gene assignments is listed here.
Class: Metabolism > Energy metabolism

Reactions:
  Ammonia => L-Glutamine. ATP + L-Glutamate + Ammonia <=> ADP + Orthophosphate + L-Glutamine (R00253, EC 6.3.1.2). Catalysed by glutamine synthetase: PO771_07540.
  L-Glutamate <=> Ammonia. L-Glutamate + NADP+ + H2O <=> 2-Oxoglutarate + Ammonia + NADPH + H+ (R00248, EC 1.4.1.4). Catalysed by glutamate dehydrogenase (NADP+): gdhA (PO771_00380).
  Hydroxylamine => Ammonia. Ammonia + NAD+ + H2O <=> Hydroxylamine + NADH + H+ (R00143, EC 1.7.99.1). Catalysed by hydroxylamine reductase: hcp (PO771_00680).
